A KEGG organism pathway
Organism: Mirounga leonina (Southern elephant seal) (Eukaryotes > Animals > Mammals > Carnivora)
The steps and any description are KEGG's general ones. This genome's genes are matched to them by orthology.

Interactions and regulation (reference wiring, genes placed by orthology):
* IL2 group (IL2, IL4, IL7, IL9, IL15, IL21, TSLP) activates the complex of IL2RA group (IL2RA, IL2RB, IL2RG, IL4R, IL9R, IL15RA, IL21R, CRLF2, 118006362 [IL7R], 118006490 [IL7R]) + JAK1/JAK3.
* The complex of IL2RA group + JAK1/JAK3 activates STAT1 group (STAT1, STAT3, STAT5B, STAT6, 118024912 [STAT5A]) by phosphorylation.
* STAT1 group changes state to STAT1 group.
* STAT1 group induces expression of CISH, SOCS1 group (SOCS1, SOCS2, SOCS3, SOCS4, SOCS5, SOCS6, SOCS7), BCL2, BCL2L1, MCL1, PIM1, MYC, CCND1/CCND2/CCND3, CDKN1A, 118012164 [AOX]/118012656 [AOX]/118012657 [AOX] and GFAP.
* CISH inhibits STAT1 group, STAT5B/118024912 [STAT5A], STAT1/STAT3/STAT6, STAT3, STAT3/STAT4, STAT3/STAT5B/118024912 [STAT5A], STAT1/STAT2 and STAT1/STAT3.
* STAT3 changes state to STAT3.
* STAT3 induces expression of CISH, SOCS1 group, BCL2, BCL2L1, MCL1, PIM1, MYC, CCND1/CCND2/CCND3, CDKN1A, 118012164 [AOX]/118012656 [AOX]/118012657 [AOX] and GFAP.
* SOCS1 group inhibits JAK1/JAK3, JAK2, the complex of JAK1/JAK2 + TYK2, the complex of JAK1/JAK3 + TYK2, the complex of JAK2 + TYK2, the complex of JAK1 + TYK2 and JAK1/JAK2.
* JAK1/JAK3 activates PTPN11/118020136 [PTPN11] and PIK3CB group (PIK3CB, PIK3CA, PIK3CD, PIK3R2, PIK3R1, PIK3R3) by phosphorylation.
* PIK3CB group indirectly activates AKT1/AKT3/AKT2.
* AKT1/AKT3/AKT2 indirectly activates MTOR.
* The complex of JAK1/JAK3 + TYK2 activates PTPN11/118020136 [PTPN11] and PIK3CB group by phosphorylation.
* The complex of JAK1/JAK2 + TYK2 activates PTPN11/118020136 [PTPN11] and PIK3CB group by phosphorylation.
* JAK2 activates PTPN11/118020136 [PTPN11] and PIK3CB group by phosphorylation.
* The complex of JAK1 + TYK2 activates PTPN11/118020136 [PTPN11] and PIK3CB group by phosphorylation.
* The complex of JAK2 + TYK2 activates PTPN11/118020136 [PTPN11] and PIK3CB group by phosphorylation.
* JAK1/JAK2 activates PTPN11/118020136 [PTPN11] and PIK3CB group by phosphorylation.
* STAT1/STAT3/STAT6 changes state to STAT1/STAT3/STAT6.
* STAT1/STAT3/STAT6 induces expression of CISH, SOCS1 group, BCL2, BCL2L1, MCL1, PIM1, MYC, CCND1/CCND2/CCND3, CDKN1A, 118012164 [AOX]/118012656 [AOX]/118012657 [AOX] and GFAP.
* STAT5B/118024912 [STAT5A] changes state to STAT5B/118024912 [STAT5A].
* STAT5B/118024912 [STAT5A] induces expression of CISH, SOCS1 group, BCL2, BCL2L1, MCL1, PIM1, MYC, CCND1/CCND2/CCND3, CDKN1A, 118012164 [AOX]/118012656 [AOX]/118012657 [AOX] and GFAP.
* STAT1/STAT2 changes state to STAT1/STAT2.
* STAT1/STAT2 induces expression of CISH, SOCS1 group, BCL2, BCL2L1, MCL1, PIM1, MYC, CCND1/CCND2/CCND3, CDKN1A, 118012164 [AOX]/118012656 [AOX]/118012657 [AOX] and GFAP.
* STAT3/STAT5B/118024912 [STAT5A] changes state to STAT3/STAT5B/118024912 [STAT5A].
* STAT3/STAT5B/118024912 [STAT5A] induces expression of CISH, SOCS1 group, BCL2, BCL2L1, MCL1, PIM1, MYC, CCND1/CCND2/CCND3, CDKN1A, 118012164 [AOX]/118012656 [AOX]/118012657 [AOX] and GFAP.
* STAT3/STAT4 changes state to STAT3/STAT4.
* STAT3/STAT4 induces expression of CISH, SOCS1 group, BCL2, BCL2L1, MCL1, PIM1, MYC, CCND1/CCND2/CCND3, CDKN1A, 118012164 [AOX]/118012656 [AOX]/118012657 [AOX] and GFAP.
* STAT1/STAT3 changes state to STAT1/STAT3.
* STAT1/STAT3 induces expression of CISH, SOCS1 group, BCL2, BCL2L1, MCL1, PIM1, MYC, CCND1/CCND2/CCND3, CDKN1A, 118012164 [AOX]/118012656 [AOX]/118012657 [AOX] and GFAP.
* STAT1/STAT3 changes state to STAT1/STAT3.
* STAT1/STAT3 induces expression of CISH, SOCS1 group, BCL2, BCL2L1, MCL1, PIM1, MYC, CCND1/CCND2/CCND3, CDKN1A, 118012164 [AOX]/118012656 [AOX]/118012657 [AOX] and GFAP.
* PTPN2 inhibits JAK1/JAK3, JAK2, the complex of JAK1/JAK2 + TYK2, the complex of JAK1/JAK3 + TYK2, the complex of JAK2 + TYK2, the complex of JAK1 + TYK2 and JAK1/JAK2 by dephosphorylation.
* PTPN6 inhibits JAK1/JAK3, JAK2, the complex of JAK1/JAK2 + TYK2, the complex of JAK1/JAK3 + TYK2, the complex of JAK2 + TYK2, the complex of JAK1 + TYK2 and JAK1/JAK2 by dephosphorylation.
* STAM2/STAM activates JAK1/JAK3, JAK2, the complex of JAK1/JAK2 + TYK2, the complex of JAK1/JAK3 + TYK2, the complex of JAK2 + TYK2, the complex of JAK1 + TYK2 and JAK1/JAK2.
* IL5/CSF2/118017097 [IL3] activates the complex of JAK2 + IL3RA group (IL3RA, IL5RA, CSF2RA, CSF2RB, 118026666 [CSF2RA]).
* The complex of JAK2 + IL3RA group activates STAT5B/118024912 [STAT5A] by phosphorylation.
* IL6 group (IL6, IL11, IL13, IL27, IL31, OSM, LIF, CNTF, CTF1, CLCF1) activates the complex of JAK1/JAK2 + IL4R group (IL4R, IL6R, IL6ST, IL11RA, IL13RA1, IL13RA2, IL27RA, IL31RA, CNTFR, 118006407 [OSMR], 118006499 [OSMR], 118006395 [LIFR], 118006529 [LIFR]) + TYK2.
* The complex of JAK1/JAK2 + IL4R group + TYK2 activates STAT1/STAT3/STAT6 by phosphorylation.
* IL10 group (IL10, IL19, IL22, IL20, IL24, IL26) activates the complex of IL10RA group (IL10RA, IL10RB, IL20RA, IL20RB, IL22RA1, IL22RA2) + JAK1/JAK3 + TYK2.
* The complex of IL10RA group + JAK1/JAK3 + TYK2 activates STAT3 by phosphorylation.
* PTPN2 inhibits STAT1 group, STAT5B/118024912 [STAT5A], STAT1/STAT3/STAT6, STAT3, STAT3/STAT4, STAT3/STAT5B/118024912 [STAT5A], STAT1/STAT2 and STAT1/STAT3 by dephosphorylation.
* PIAS1 group (PIAS1, PIAS2, PIAS3, PIAS4) inhibits STAT1 group, STAT5B/118024912 [STAT5A], STAT1/STAT3/STAT6, STAT3, STAT3/STAT4, STAT3/STAT5B/118024912 [STAT5A], STAT1/STAT2 and STAT1/STAT3.
* IL12A/IL12B/IL23A activates the complex of JAK2 + IL12RB1/IL12RB2/IL23R + TYK2.
* The complex of JAK2 + IL12RB1/IL12RB2/IL23R + TYK2 activates STAT3/STAT4 by phosphorylation.
* EPO group (EPO, PRL, THPO, CSF3, LEP, 118024458 [GH]) activates the complex of JAK2 + EPOR group (EPOR, MPL, CSF3R, LEPR, 118006412 [GHR], 118006541 [GHR], 118006337 [PRLR], 118006470 [PRLR]).
* The complex of JAK2 + EPOR group activates STAT3/STAT5B/118024912 [STAT5A] by phosphorylation.
* IFNB1 group (IFNB1, IFNE, IFNK, 117998991 [IFNA], 117998992 [IFNA], 117998993 [IFNA], 117999009 [IFNA], 118022907 [IFNL1], 118024091 [IFNL1], 118022908 [IFNL2_3], 118018166 [IFNW]) activates the complex of JAK1 + IFNAR1 group (IFNAR1, IFNAR2, IFNLR1, IL10RB) + TYK2.
* The complex of JAK1 + IFNAR1 group + TYK2 activates STAT1/STAT2 by phosphorylation.
* EP300/CREBBP activates STAT1 group, STAT5B/118024912 [STAT5A], STAT1/STAT3/STAT6, STAT3, STAT3/STAT4, STAT3/STAT5B/118024912 [STAT5A], STAT1/STAT2 and STAT1/STAT3.
* FHL1 ubiquitinates STAT1 group, STAT5B/118024912 [STAT5A], STAT1/STAT3/STAT6, STAT3, STAT3/STAT4, STAT3/STAT5B/118024912 [STAT5A], STAT1/STAT2 and STAT1/STAT3.
* IFNG activates the complex of JAK1/JAK2 + IFNGR1/IFNGR2.
* The complex of JAK1/JAK2 + IFNGR1/IFNGR2 activates STAT1/STAT3 by phosphorylation.
* EGF/PDGFA/PDGFB activates the complex of JAK1/JAK2 + EGFR group (EGFR, PDGFRA, 118006692 [PDGFRB], 118006827 [PDGFRB]).
* The complex of JAK1/JAK2 + EGFR group activates STAT1/STAT3 by phosphorylation.
* IRF9 binds STAT1/STAT2.
* The complex of GRB2 + PTPN11/118020136 [PTPN11] activates SOS2/SOS1.
* SOS2/SOS1 activates HRAS.
* HRAS activates RAF1.

Genes:
* PRL (117997464): prolactin isoform X1 [K05439]
* IL11 (117998005): interleukin-11 [K05417]
* EP300 (117998639): histone acetyltransferase p300 isoform X1 [K04498; EC 2.3.1.48]
* PDGFB (117998664): platelet-derived growth factor subunit B isoform X1 [K17386]
* IL2RB (117998718): interleukin-2 receptor subunit beta [K05069]
* CSF2RB (117998726): cytokine receptor common subunit beta isoform X1 [K04738]
* SOCS2 (117998887): suppressor of cytokine signaling 2 [K04695]
* 117998991: interferon alpha [K05414]
* 117998992: interferon alpha [K05414]
* 117998993: interferon alpha [K05414]
* IFNB1 (117998994): interferon beta [K05415]
* 117999009: interferon alpha [K05414]
* EPO (117999193): erythropoietin [K05437]
* PDGFA (117999262): platelet-derived growth factor subunit A isoform X1 [K04359]
* CTF1 (117999579): cardiotrophin-1 isoform X1 [K05422]
* IL27 (117999650): interleukin-27 subunit alpha [K22629]
* IL21R (117999672): interleukin-21 receptor [K05075]
* IL4R (117999673): interleukin-4 receptor subunit alpha isoform X1 [K05071]
* PIAS3 (118000260): E3 SUMO-protein ligase PIAS3 isoform X1 [K16064; EC 2.3.2.-]
* MCL1 (118000307): induced myeloid leukemia cell differentiation protein Mcl-1 [K02539]
* THPO (118000347): thrombopoietin [K06854]
* CDKN1A (118000822): cyclin-dependent kinase inhibitor 1 [K06625]
* IL20RA (118000836): interleukin-20 receptor subunit alpha [K05136]
* IL22RA2 (118000837): interleukin-22 receptor subunit alpha-2 [K05139]
* IFNGR1 (118000839): LOW QUALITY PROTEIN: interferon gamma receptor 1 [K05132]
* PIM1 (118000874): serine/threonine-protein kinase pim-1 isoform X1 [K04702; EC 2.7.11.1]
* CCND3 (118001139): G1/S-specific cyclin-D3 [K10152]
* SOCS4 (118002023): suppressor of cytokine signaling 4 [K04697]
* AKT1 (118002024): RAC-alpha serine/threonine-protein kinase [K04456; EC 2.7.11.1]
* SOS2 (118002069): son of sevenless homolog 2 isoform X1 [K03099]
* PIAS1 (118003135): E3 SUMO-protein ligase PIAS1 isoform X1 [K04706; EC 2.3.2.-]
* IRF9 (118003729): interferon regulatory factor 9 isoform X1 [K04693]
* IL20RB (118004199): interleukin-20 receptor subunit beta isoform X1 [K05137]
* BCL2 (118004389): apoptosis regulator Bcl-2 isoform X1 [K02161]
* PIK3CB (118004424): phosphatidylinositol 4,5-bisphosphate 3-kinase catalytic subunit beta isoform [K00922; EC 2.7.1.153]
* PIAS2 (118004564): E3 SUMO-protein ligase PIAS2 isoform X1 [K16063; EC 2.3.2.-]
* SOCS6 (118004652): suppressor of cytokine signaling 6 [K04699]
* TYK2 (118004956): non-receptor tyrosine-protein kinase TYK2 isoform X1 [K11219; EC 2.7.10.2]
* IL27RA (118005013): interleukin-27 receptor subunit alpha [K19598]
* PIAS4 (118005062): E3 SUMO-protein ligase PIAS4 isoform X1 [K16065; EC 2.3.2.27]
* EPOR (118005163): erythropoietin receptor [K05079]
* IL12RB1 (118005254): interleukin-12 receptor subunit beta-1 [K05063]
* CISH (118005291): cytokine-inducible SH2-containing protein [K04701]
* JAK3 (118005338): tyrosine-protein kinase JAK3 isoform X1 [K11218; EC 2.7.10.2]
* IL5RA (118005390): interleukin-5 receptor subunit alpha isoform X1 [K05067]
* RAF1 (118005431): RAF proto-oncogene serine/threonine-protein kinase isoform X1 [K04366; EC 2.7.11.1]
* IL12A (118005789): interleukin-12 subunit alpha [K05406]
* PIK3R2 (118006042): phosphatidylinositol 3-kinase regulatory subunit beta [K02649]
* 118006337: prolactin receptor [K05081]
* 118006362: interleukin-7 receptor subunit alpha-like [K05072]
* 118006395: leukemia inhibitory factor receptor [K05058]
* 118006407: oncostatin M receptor [K05057]
* 118006412: growth hormone receptor [K05080]
* 118006470: prolactin receptor [K05081]
* 118006490: interleukin-7 receptor subunit alpha-like isoform X1 [K05072]
* 118006499: oncostatin M receptor [K05057]
* 118006529: leukemia inhibitory factor receptor-like [K05058]
* 118006541: growth hormone receptor [K05080]
* PIK3CA (118006556): phosphatidylinositol 4,5-bisphosphate 3-kinase catalytic subunit alpha isoform [K00922; EC 2.7.1.153]
* 118006692: platelet-derived growth factor receptor beta isoform X1 [K05089; EC 2.7.10.1]
* 118006827: platelet-derived growth factor receptor beta-like isoform X1 [K05089; EC 2.7.10.1]
* SOS1 (118007794): son of sevenless homolog 1 [K03099]
* SOCS5 (118008168): suppressor of cytokine signaling 5 [K04698]
* IL22 (118008416): interleukin-22 [K05445]
* IL26 (118008417): LOW QUALITY PROTEIN: interleukin-26 [K05446]
* IFNG (118008418): interferon gamma [K04687]
* STAT6 (118008683): signal transducer and activator of transcription 6 [K11225]
* STAT2 (118008707): signal transducer and activator of transcription 2 isoform X1 [K11221]
* IL23A (118008712): interleukin-23 subunit alpha [K05426]
* PDGFRA (118010522): platelet-derived growth factor receptor alpha [K04363; EC 2.7.10.1]
* BCL2L1 (118011353): bcl-2-like protein 1 [K04570]
* 118012164: aldehyde oxidase [K00157; EC 1.2.3.1]
* IL13RA2 (118012175): interleukin-13 receptor subunit alpha-2 isoform X1 [K05077]
* STAT4 (118012203): signal transducer and activator of transcription 4 [K11222]
* STAT1 (118012204): signal transducer and activator of transcription 1-alpha/beta [K11220]
* IL13RA1 (118012311): interleukin-13 receptor subunit alpha-1 [K05076]
* STAM2 (118012446): signal transducing adapter molecule 2 isoform X1 [K04705]
* 118012656: aldehyde oxidase [K00157; EC 1.2.3.1]
* 118012657: aldehyde oxidase [K00157; EC 1.2.3.1]
* IL10RA (118013275): interleukin-10 receptor subunit alpha isoform X1 [K05134]
* FHL1 (118013347): four and a half LIM domains protein 1 isoform X1 [K14365]
* IL19 (118013694): interleukin-19 [K05444]
* IL20 (118013695): interleukin-20 [K22667]
* IL6R (118013760): interleukin-6 receptor subunit alpha [K05055]
* IL24 (118014086): interleukin-24 [K22668]
* IL10 (118014251): interleukin-10 [K05443]
* AKT3 (118014553): RAC-gamma serine/threonine-protein kinase isoform X1 [K04456; EC 2.7.11.1]
* IL7 (118014946): interleukin-7 [K05431]
* MYC (118015212): myc proto-oncogene protein [K04377]
* TSLP (118015533): LOW QUALITY PROTEIN: thymic stromal lymphopoietin [K05436]
* CNTF (118015876): ciliary neurotrophic factor [K05420]
* CLCF1 (118016120): cardiotrophin-like cytokine factor 1 isoform X1 [K05421]
* IL12B (118016150): interleukin-12 subunit beta [K05425]
* CCND1 (118016166): G1/S-specific cyclin-D1 [K04503]
* HRAS (118016228): GTPase HRas isoform X1 [K02833]
* PTPN2 (118016447): tyrosine-protein phosphatase non-receptor type 2 isoform X1 [K18026; EC 3.1.3.48]
* IL6ST (118016794): interleukin-6 receptor subunit beta isoform X1 [K05060]
* PIK3R1 (118016863): phosphatidylinositol 3-kinase regulatory subunit alpha isoform X1 [K02649]
* 118017097: interleukin 3 [K04736]
* IL13 (118017098): interleukin-13 [K05435]
* IL9 (118017102): interleukin-9 [K05432]
* IL31RA (118017122): interleukin-31 receptor subunit alpha [K22630]
* CSF2 (118017173): granulocyte-macrophage colony-stimulating factor [K05427]
* IL5 (118017174): interleukin-5 [K05428]
* IL4 (118017175): interleukin-4 [K05430]
* IL11RA (118017994): interleukin-11 receptor subunit alpha isoform X1 [K05056]
* CNTFR (118018003): ciliary neurotrophic factor receptor subunit alpha isoform X1 [K05059]
* IFNK (118018051): interferon kappa [K05441]
* 118018166: interferon omega [K05440]
* IFNE (118018236): interferon epsilon [K05442]
* IL31 (118018315): interleukin-31 [K22631]
* PTPN11 (118018488): tyrosine-protein phosphatase non-receptor type 11 isoform X1 [K07293; EC 3.1.3.48]
* LIF (118018642): leukemia inhibitory factor [K05419]
* OSM (118018643): oncostatin-M [K05418]
* IFNAR2 (118018829): interferon alpha/beta receptor 2 isoform X1 [K05131]
* IL10RB (118018830): interleukin-10 receptor subunit beta isoform X1 [K05135]
* IFNAR1 (118018831): interferon alpha/beta receptor 1 [K05130]
* IFNGR2 (118018832): interferon gamma receptor 2 [K05133]
* IL12RB2 (118019291): interleukin-12 receptor subunit beta-2 [K05064]
* IL23R (118019294): interleukin-23 receptor [K05065]
* LEPR (118019308): leptin receptor isoform X1 [K05062]
* JAK1 (118019316): tyrosine-protein kinase JAK1 [K11217; EC 2.7.10.2]
* PIK3R3 (118019468): phosphatidylinositol 3-kinase regulatory subunit gamma [K02649]
* IFNLR1 (118019631): interferon lambda receptor 1 [K05140]
* CSF3R (118019680): granulocyte colony-stimulating factor receptor isoform X1 [K05061]
* IL22RA1 (118019877): interleukin-22 receptor subunit alpha-1 [K05138]
* MTOR (118020008): serine/threonine-protein kinase mTOR isoform X1 [K07203; EC 2.7.11.1]
* PIK3CD (118020028): phosphatidylinositol 4,5-bisphosphate 3-kinase catalytic subunit delta isoform isoform X1 [K00922; EC 2.7.1.153]
* 118020136: tyrosine-protein phosphatase non-receptor type 11-like isoform X1 [K07293; EC 3.1.3.48]
* MPL (118020238): thrombopoietin receptor [K05082]
* IL6 (118020856): interleukin-6 [K05405]
* LEP (118021052): leptin isoform X1 [K05424]
* STAM (118021527): signal transducing adapter molecule 1 isoform X1 [K04705]
* IL15RA (118021613): interleukin-15 receptor subunit alpha [K05074]
* IL2RA (118021614): interleukin-2 receptor subunit alpha [K05068]
* CREBBP (118021774): CREB-binding protein isoform X1 [K04498; EC 2.3.1.48]
* SOCS1 (118021940): suppressor of cytokine signaling 1 [K04694]
* IL9R (118021973): interleukin-9 receptor [K05073]
* IL15 (118022291): interleukin-15 isoform X1 [K05433]
* IL2 (118022354): interleukin-2 [K05429]
* IL21 (118022355): interleukin-21 [K05434]
* AKT2 (118022658): RAC-beta serine/threonine-protein kinase isoform X1 [K04456; EC 2.7.11.1]
* 118022907: interferon lambda 1 [K05447]
* 118022908: interferon lambda 2/3 [K22669]
* 118024091: interferon lambda 1 [K05447]
* SOCS3 (118024211): suppressor of cytokine signaling 3 [K04696]
* GRB2 (118024273): growth factor receptor-bound protein 2 [K04364]
* 118024458: growth hormone [K05438]
* EGFR (118024535): epidermal growth factor receptor [K04361; EC 2.7.10.1]
* SOCS7 (118024824): suppressor of cytokine signaling 7 isoform X1 [K04699]
* STAT3 (118024910): signal transducer and activator of transcription 3 isoform X1 [K04692]
* 118024912: signal transducer and activator of transcription 5A [K11223]
* STAT5B (118024913): signal transducer and activator of transcription 5B isoform X1 [K11224]
* CSF3 (118025070): granulocyte colony-stimulating factor [K05423]
* GFAP (118025107): glial fibrillary acidic protein isoform X1 [K05640]
* PTPN6 (118025717): tyrosine-protein phosphatase non-receptor type 6 [K05697; EC 3.1.3.48]
* CCND2 (118025766): G1/S-specific cyclin-D2 [K10151]
* IL2RG (118025926): cytokine receptor common subunit gamma [K05070]
* JAK2 (118026348): tyrosine-protein kinase JAK2 isoform X1 [K04447; EC 2.7.10.2]
* CRLF2 (118026639): cytokine receptor-like factor 2 [K05078]
* CSF2RA (118026665): granulocyte-macrophage colony-stimulating factor receptor subunit alpha isoform X1 [K05066]
* 118026666: granulocyte-macrophage colony-stimulating factor receptor subunit alpha-like [K05066]
* IL3RA (118026667): interleukin-3 receptor subunit alpha isoform X1 [K04737]
* EGF (118027092): pro-epidermal growth factor isoform X1 [K04357]

Name of this pathway: JAK-STAT signaling pathway - Mirounga leonina (Southern elephant seal)
KEGG pathway mlx04630
Class: Environmental Information Processing > Signal transduction

The Janus kinase/signal transducers and activators of transcription (JAK/STAT) pathway is one of a handful of pleiotropic cascades used to transduce a multitude of signals for development and homeostasis in animals, from humans to flies. In mammals, the JAK/STAT pathway is the principal signaling mechanism for a wide array of cytokines and growth factors. Following the binding of cytokines to their cognate receptor, STATs are activated by members of the JAK family of tyrosine kinases. Once activated, they dimerize and translocate to the nucleus and modulate the expression of target genes. In addition to the activation of STATs, JAKs mediate the recruitment of other molecules such as the MAP kinases, PI3 kinase etc. These molecules process downstream signals via the Ras-Raf-MAP kinase and PI3 kinase pathways which results in the activation of additional transcription factors.

Related pathways:
* MAPK signaling pathway; Cytokine-cytokine receptor interaction; Cell cycle; Ubiquitin mediated proteolysis; PI3K-Akt signaling pathway; Apoptosis
